Organism: Trifolium pratense
Source: PlantRegMap
Method: promoter scan with the factor's binding motif, no further support

Genes with the motif in their promoter (1091):
SGT1-2, Tp57577_TGAC_v2_gene10030, Tp57577_TGAC_v2_gene10034, Tp57577_TGAC_v2_gene10036, Tp57577_TGAC_v2_gene10111, Tp57577_TGAC_v2_gene10172, Tp57577_TGAC_v2_gene10180, Tp57577_TGAC_v2_gene10219, Tp57577_TGAC_v2_gene10222, Tp57577_TGAC_v2_gene10284, Tp57577_TGAC_v2_gene10296, Tp57577_TGAC_v2_gene10402, Tp57577_TGAC_v2_gene10420, Tp57577_TGAC_v2_gene10426, Tp57577_TGAC_v2_gene10456, Tp57577_TGAC_v2_gene10530, Tp57577_TGAC_v2_gene10592, Tp57577_TGAC_v2_gene1060, Tp57577_TGAC_v2_gene10715, Tp57577_TGAC_v2_gene10738, Tp57577_TGAC_v2_gene10768, Tp57577_TGAC_v2_gene10836, Tp57577_TGAC_v2_gene10888, Tp57577_TGAC_v2_gene1089, Tp57577_TGAC_v2_gene10908,
Tp57577_TGAC_v2_gene10930, Tp57577_TGAC_v2_gene10932, Tp57577_TGAC_v2_gene10999, Tp57577_TGAC_v2_gene11008, Tp57577_TGAC_v2_gene11025, Tp57577_TGAC_v2_gene11044, Tp57577_TGAC_v2_gene11068, Tp57577_TGAC_v2_gene111, Tp57577_TGAC_v2_gene11108, Tp57577_TGAC_v2_gene1111, Tp57577_TGAC_v2_gene11168, Tp57577_TGAC_v2_gene11212, Tp57577_TGAC_v2_gene11257, Tp57577_TGAC_v2_gene11305, Tp57577_TGAC_v2_gene11375, Tp57577_TGAC_v2_gene11422, Tp57577_TGAC_v2_gene11462, Tp57577_TGAC_v2_gene11512, Tp57577_TGAC_v2_gene11582, Tp57577_TGAC_v2_gene11586, Tp57577_TGAC_v2_gene11594, Tp57577_TGAC_v2_gene11603, Tp57577_TGAC_v2_gene11610, Tp57577_TGAC_v2_gene11634, Tp57577_TGAC_v2_gene11645,
Tp57577_TGAC_v2_gene11647, Tp57577_TGAC_v2_gene11648, Tp57577_TGAC_v2_gene1167, Tp57577_TGAC_v2_gene11736, Tp57577_TGAC_v2_gene11742, Tp57577_TGAC_v2_gene11750, Tp57577_TGAC_v2_gene11754, Tp57577_TGAC_v2_gene11768, Tp57577_TGAC_v2_gene11811, Tp57577_TGAC_v2_gene11820, Tp57577_TGAC_v2_gene11832, Tp57577_TGAC_v2_gene11866, Tp57577_TGAC_v2_gene11885, Tp57577_TGAC_v2_gene12032, Tp57577_TGAC_v2_gene12078, Tp57577_TGAC_v2_gene12104, Tp57577_TGAC_v2_gene12128, Tp57577_TGAC_v2_gene12129, Tp57577_TGAC_v2_gene12147, Tp57577_TGAC_v2_gene1220, Tp57577_TGAC_v2_gene12299, Tp57577_TGAC_v2_gene12308, Tp57577_TGAC_v2_gene12327, Tp57577_TGAC_v2_gene12387, Tp57577_TGAC_v2_gene1240,
Tp57577_TGAC_v2_gene12420, Tp57577_TGAC_v2_gene12486, Tp57577_TGAC_v2_gene12499, Tp57577_TGAC_v2_gene125, Tp57577_TGAC_v2_gene12606, Tp57577_TGAC_v2_gene12831, Tp57577_TGAC_v2_gene12865, Tp57577_TGAC_v2_gene12875, Tp57577_TGAC_v2_gene12899, Tp57577_TGAC_v2_gene12905, Tp57577_TGAC_v2_gene12926, Tp57577_TGAC_v2_gene12964, Tp57577_TGAC_v2_gene13015, Tp57577_TGAC_v2_gene1306, Tp57577_TGAC_v2_gene13097, Tp57577_TGAC_v2_gene13168, Tp57577_TGAC_v2_gene13215, Tp57577_TGAC_v2_gene1322, Tp57577_TGAC_v2_gene13220, Tp57577_TGAC_v2_gene13243, Tp57577_TGAC_v2_gene13269, Tp57577_TGAC_v2_gene13287, Tp57577_TGAC_v2_gene13303, Tp57577_TGAC_v2_gene13323, Tp57577_TGAC_v2_gene13328,
Tp57577_TGAC_v2_gene13429, Tp57577_TGAC_v2_gene13441, Tp57577_TGAC_v2_gene13459, Tp57577_TGAC_v2_gene13496, Tp57577_TGAC_v2_gene13517, Tp57577_TGAC_v2_gene13531, Tp57577_TGAC_v2_gene1359, Tp57577_TGAC_v2_gene13648, Tp57577_TGAC_v2_gene13683, Tp57577_TGAC_v2_gene13721, Tp57577_TGAC_v2_gene13771, Tp57577_TGAC_v2_gene1379, Tp57577_TGAC_v2_gene13808, Tp57577_TGAC_v2_gene1389, Tp57577_TGAC_v2_gene13893, Tp57577_TGAC_v2_gene13937, Tp57577_TGAC_v2_gene13948, Tp57577_TGAC_v2_gene13971, Tp57577_TGAC_v2_gene13979, Tp57577_TGAC_v2_gene14017, Tp57577_TGAC_v2_gene14100, Tp57577_TGAC_v2_gene14102, Tp57577_TGAC_v2_gene14107, Tp57577_TGAC_v2_gene14118, Tp57577_TGAC_v2_gene14177,
Tp57577_TGAC_v2_gene14216, Tp57577_TGAC_v2_gene1425, Tp57577_TGAC_v2_gene14319, Tp57577_TGAC_v2_gene14356, Tp57577_TGAC_v2_gene14396, Tp57577_TGAC_v2_gene14403, Tp57577_TGAC_v2_gene14444, Tp57577_TGAC_v2_gene14450, Tp57577_TGAC_v2_gene14453, Tp57577_TGAC_v2_gene14489, Tp57577_TGAC_v2_gene14528, Tp57577_TGAC_v2_gene14538, Tp57577_TGAC_v2_gene14540, Tp57577_TGAC_v2_gene14544, Tp57577_TGAC_v2_gene14607, Tp57577_TGAC_v2_gene14615, Tp57577_TGAC_v2_gene14623, Tp57577_TGAC_v2_gene14625, Tp57577_TGAC_v2_gene14634, Tp57577_TGAC_v2_gene1470, Tp57577_TGAC_v2_gene14701, Tp57577_TGAC_v2_gene14707, Tp57577_TGAC_v2_gene14749, Tp57577_TGAC_v2_gene14751, Tp57577_TGAC_v2_gene14792,
Tp57577_TGAC_v2_gene14872, Tp57577_TGAC_v2_gene14882, Tp57577_TGAC_v2_gene14888, Tp57577_TGAC_v2_gene1489, Tp57577_TGAC_v2_gene1495, Tp57577_TGAC_v2_gene15042, Tp57577_TGAC_v2_gene15193, Tp57577_TGAC_v2_gene15224, Tp57577_TGAC_v2_gene15233, Tp57577_TGAC_v2_gene15244, Tp57577_TGAC_v2_gene15246, Tp57577_TGAC_v2_gene15266, Tp57577_TGAC_v2_gene15304, Tp57577_TGAC_v2_gene15307, Tp57577_TGAC_v2_gene15385, Tp57577_TGAC_v2_gene15511, Tp57577_TGAC_v2_gene15518, Tp57577_TGAC_v2_gene15521, Tp57577_TGAC_v2_gene15526, Tp57577_TGAC_v2_gene15538, Tp57577_TGAC_v2_gene15546, Tp57577_TGAC_v2_gene15565, Tp57577_TGAC_v2_gene15601, Tp57577_TGAC_v2_gene15602, Tp57577_TGAC_v2_gene15614,
Tp57577_TGAC_v2_gene15685, Tp57577_TGAC_v2_gene15730, Tp57577_TGAC_v2_gene15802, Tp57577_TGAC_v2_gene1589, Tp57577_TGAC_v2_gene15894, Tp57577_TGAC_v2_gene15895, Tp57577_TGAC_v2_gene15900, Tp57577_TGAC_v2_gene1598, Tp57577_TGAC_v2_gene15986, Tp57577_TGAC_v2_gene15987, Tp57577_TGAC_v2_gene15993, Tp57577_TGAC_v2_gene16002, Tp57577_TGAC_v2_gene16133, Tp57577_TGAC_v2_gene16157, Tp57577_TGAC_v2_gene16164, Tp57577_TGAC_v2_gene16202, Tp57577_TGAC_v2_gene16206, Tp57577_TGAC_v2_gene16276, Tp57577_TGAC_v2_gene16317, Tp57577_TGAC_v2_gene16321, Tp57577_TGAC_v2_gene16331, Tp57577_TGAC_v2_gene16333, Tp57577_TGAC_v2_gene16339, Tp57577_TGAC_v2_gene16342, Tp57577_TGAC_v2_gene16396,
Tp57577_TGAC_v2_gene16428, Tp57577_TGAC_v2_gene16431, Tp57577_TGAC_v2_gene1655, Tp57577_TGAC_v2_gene16554, Tp57577_TGAC_v2_gene16610, Tp57577_TGAC_v2_gene16630, Tp57577_TGAC_v2_gene16673, Tp57577_TGAC_v2_gene16680, Tp57577_TGAC_v2_gene16710, Tp57577_TGAC_v2_gene16724, Tp57577_TGAC_v2_gene16813, Tp57577_TGAC_v2_gene1682, Tp57577_TGAC_v2_gene1684, Tp57577_TGAC_v2_gene16894, Tp57577_TGAC_v2_gene16951, Tp57577_TGAC_v2_gene16963, Tp57577_TGAC_v2_gene17000, Tp57577_TGAC_v2_gene17006, Tp57577_TGAC_v2_gene17023, Tp57577_TGAC_v2_gene17049, Tp57577_TGAC_v2_gene17076, Tp57577_TGAC_v2_gene17127, Tp57577_TGAC_v2_gene17173, Tp57577_TGAC_v2_gene17183, Tp57577_TGAC_v2_gene172,
Tp57577_TGAC_v2_gene17217, Tp57577_TGAC_v2_gene1722, Tp57577_TGAC_v2_gene17251, Tp57577_TGAC_v2_gene17278, Tp57577_TGAC_v2_gene17282, Tp57577_TGAC_v2_gene17283, Tp57577_TGAC_v2_gene17297, Tp57577_TGAC_v2_gene17319, Tp57577_TGAC_v2_gene1743, Tp57577_TGAC_v2_gene17471, Tp57577_TGAC_v2_gene17482, Tp57577_TGAC_v2_gene1751, Tp57577_TGAC_v2_gene17537, Tp57577_TGAC_v2_gene17564, Tp57577_TGAC_v2_gene17755, Tp57577_TGAC_v2_gene17795, Tp57577_TGAC_v2_gene17823, Tp57577_TGAC_v2_gene17839, Tp57577_TGAC_v2_gene17864, Tp57577_TGAC_v2_gene17895, Tp57577_TGAC_v2_gene17923, Tp57577_TGAC_v2_gene17969, Tp57577_TGAC_v2_gene18005, Tp57577_TGAC_v2_gene18034, Tp57577_TGAC_v2_gene1811,
Tp57577_TGAC_v2_gene18134, Tp57577_TGAC_v2_gene18227, Tp57577_TGAC_v2_gene18232, Tp57577_TGAC_v2_gene18243, Tp57577_TGAC_v2_gene18272, Tp57577_TGAC_v2_gene18305, Tp57577_TGAC_v2_gene18403, Tp57577_TGAC_v2_gene18407, Tp57577_TGAC_v2_gene18420, Tp57577_TGAC_v2_gene18427, Tp57577_TGAC_v2_gene18452, Tp57577_TGAC_v2_gene18459, Tp57577_TGAC_v2_gene18475, Tp57577_TGAC_v2_gene18476, Tp57577_TGAC_v2_gene18490, Tp57577_TGAC_v2_gene18517, Tp57577_TGAC_v2_gene18522, Tp57577_TGAC_v2_gene18524, Tp57577_TGAC_v2_gene18530, Tp57577_TGAC_v2_gene18545, Tp57577_TGAC_v2_gene18556, Tp57577_TGAC_v2_gene18564, Tp57577_TGAC_v2_gene18568, Tp57577_TGAC_v2_gene18621, Tp57577_TGAC_v2_gene18629,
Tp57577_TGAC_v2_gene18648, Tp57577_TGAC_v2_gene18693, Tp57577_TGAC_v2_gene18835, Tp57577_TGAC_v2_gene18851, Tp57577_TGAC_v2_gene18867, Tp57577_TGAC_v2_gene18935, Tp57577_TGAC_v2_gene18945, Tp57577_TGAC_v2_gene19017, Tp57577_TGAC_v2_gene19153, Tp57577_TGAC_v2_gene19164, Tp57577_TGAC_v2_gene19177, Tp57577_TGAC_v2_gene19184, Tp57577_TGAC_v2_gene192, Tp57577_TGAC_v2_gene19206, Tp57577_TGAC_v2_gene19213, Tp57577_TGAC_v2_gene19216, Tp57577_TGAC_v2_gene19300, Tp57577_TGAC_v2_gene19316, Tp57577_TGAC_v2_gene19323, Tp57577_TGAC_v2_gene19385, Tp57577_TGAC_v2_gene19418, Tp57577_TGAC_v2_gene19427, Tp57577_TGAC_v2_gene19547, Tp57577_TGAC_v2_gene196, Tp57577_TGAC_v2_gene19637,
Tp57577_TGAC_v2_gene19683, Tp57577_TGAC_v2_gene1972, Tp57577_TGAC_v2_gene19895, Tp57577_TGAC_v2_gene19907, Tp57577_TGAC_v2_gene19955, Tp57577_TGAC_v2_gene19983, Tp57577_TGAC_v2_gene19992, Tp57577_TGAC_v2_gene19998, Tp57577_TGAC_v2_gene20, Tp57577_TGAC_v2_gene20026, Tp57577_TGAC_v2_gene20043, Tp57577_TGAC_v2_gene20071, Tp57577_TGAC_v2_gene20101, Tp57577_TGAC_v2_gene202, Tp57577_TGAC_v2_gene20342, Tp57577_TGAC_v2_gene20343, Tp57577_TGAC_v2_gene20366, Tp57577_TGAC_v2_gene20370, Tp57577_TGAC_v2_gene20395, Tp57577_TGAC_v2_gene20408, Tp57577_TGAC_v2_gene20443, Tp57577_TGAC_v2_gene20454, Tp57577_TGAC_v2_gene20477, Tp57577_TGAC_v2_gene20541, Tp57577_TGAC_v2_gene20542,
Tp57577_TGAC_v2_gene20554, Tp57577_TGAC_v2_gene20557, Tp57577_TGAC_v2_gene20703, Tp57577_TGAC_v2_gene20744, Tp57577_TGAC_v2_gene20755, Tp57577_TGAC_v2_gene20761, Tp57577_TGAC_v2_gene20806, Tp57577_TGAC_v2_gene20813, Tp57577_TGAC_v2_gene20884, Tp57577_TGAC_v2_gene20934, Tp57577_TGAC_v2_gene20990, Tp57577_TGAC_v2_gene20996, Tp57577_TGAC_v2_gene21068, Tp57577_TGAC_v2_gene2120, Tp57577_TGAC_v2_gene21221, Tp57577_TGAC_v2_gene21267, Tp57577_TGAC_v2_gene21298, Tp57577_TGAC_v2_gene21302, Tp57577_TGAC_v2_gene21310, Tp57577_TGAC_v2_gene21339, Tp57577_TGAC_v2_gene21343, Tp57577_TGAC_v2_gene21348, Tp57577_TGAC_v2_gene21464, Tp57577_TGAC_v2_gene21474, Tp57577_TGAC_v2_gene21501,
Tp57577_TGAC_v2_gene21528, Tp57577_TGAC_v2_gene21542, Tp57577_TGAC_v2_gene21585, Tp57577_TGAC_v2_gene21657, Tp57577_TGAC_v2_gene21696, Tp57577_TGAC_v2_gene21805, Tp57577_TGAC_v2_gene21828, Tp57577_TGAC_v2_gene21838, Tp57577_TGAC_v2_gene21852, Tp57577_TGAC_v2_gene21864, Tp57577_TGAC_v2_gene21884, Tp57577_TGAC_v2_gene21885, Tp57577_TGAC_v2_gene21887, Tp57577_TGAC_v2_gene21913, Tp57577_TGAC_v2_gene21924, Tp57577_TGAC_v2_gene21963, Tp57577_TGAC_v2_gene21971, Tp57577_TGAC_v2_gene21983, Tp57577_TGAC_v2_gene22016, Tp57577_TGAC_v2_gene22022, Tp57577_TGAC_v2_gene22095, Tp57577_TGAC_v2_gene22101, Tp57577_TGAC_v2_gene22114, Tp57577_TGAC_v2_gene22117, Tp57577_TGAC_v2_gene22120,
Tp57577_TGAC_v2_gene22128, Tp57577_TGAC_v2_gene22138, Tp57577_TGAC_v2_gene22147, Tp57577_TGAC_v2_gene22167, Tp57577_TGAC_v2_gene22182, Tp57577_TGAC_v2_gene22209, Tp57577_TGAC_v2_gene22242, Tp57577_TGAC_v2_gene22254, Tp57577_TGAC_v2_gene22260, Tp57577_TGAC_v2_gene22269, Tp57577_TGAC_v2_gene22293, Tp57577_TGAC_v2_gene22306, Tp57577_TGAC_v2_gene22329, Tp57577_TGAC_v2_gene22336, Tp57577_TGAC_v2_gene22379, Tp57577_TGAC_v2_gene22414, Tp57577_TGAC_v2_gene22465, Tp57577_TGAC_v2_gene22514, Tp57577_TGAC_v2_gene22550, Tp57577_TGAC_v2_gene22599, Tp57577_TGAC_v2_gene226, Tp57577_TGAC_v2_gene22681, Tp57577_TGAC_v2_gene22719, Tp57577_TGAC_v2_gene22720, Tp57577_TGAC_v2_gene22724,
Tp57577_TGAC_v2_gene2274, Tp57577_TGAC_v2_gene22746, Tp57577_TGAC_v2_gene22748, Tp57577_TGAC_v2_gene22767, Tp57577_TGAC_v2_gene22769, Tp57577_TGAC_v2_gene22796, Tp57577_TGAC_v2_gene22834, Tp57577_TGAC_v2_gene22875, Tp57577_TGAC_v2_gene22897, Tp57577_TGAC_v2_gene22929, Tp57577_TGAC_v2_gene22934, Tp57577_TGAC_v2_gene23029, Tp57577_TGAC_v2_gene23225, Tp57577_TGAC_v2_gene23250, Tp57577_TGAC_v2_gene23308, Tp57577_TGAC_v2_gene23316, Tp57577_TGAC_v2_gene23341, Tp57577_TGAC_v2_gene23389, Tp57577_TGAC_v2_gene23525, Tp57577_TGAC_v2_gene23557, Tp57577_TGAC_v2_gene23576, Tp57577_TGAC_v2_gene23642, Tp57577_TGAC_v2_gene23668, Tp57577_TGAC_v2_gene23670, Tp57577_TGAC_v2_gene23699,
Tp57577_TGAC_v2_gene23713, Tp57577_TGAC_v2_gene23725, Tp57577_TGAC_v2_gene23729, Tp57577_TGAC_v2_gene23745, Tp57577_TGAC_v2_gene23757, Tp57577_TGAC_v2_gene23758, Tp57577_TGAC_v2_gene23804, Tp57577_TGAC_v2_gene23806, Tp57577_TGAC_v2_gene23832, Tp57577_TGAC_v2_gene23836, Tp57577_TGAC_v2_gene23869, Tp57577_TGAC_v2_gene23887, Tp57577_TGAC_v2_gene23927, Tp57577_TGAC_v2_gene23958, Tp57577_TGAC_v2_gene24065, Tp57577_TGAC_v2_gene24098, Tp57577_TGAC_v2_gene24167, Tp57577_TGAC_v2_gene24202, Tp57577_TGAC_v2_gene24270, Tp57577_TGAC_v2_gene24325, Tp57577_TGAC_v2_gene24380, Tp57577_TGAC_v2_gene24395, Tp57577_TGAC_v2_gene24440, Tp57577_TGAC_v2_gene24494, Tp57577_TGAC_v2_gene24558,
Tp57577_TGAC_v2_gene24595, Tp57577_TGAC_v2_gene24603, Tp57577_TGAC_v2_gene24627, Tp57577_TGAC_v2_gene24825, Tp57577_TGAC_v2_gene24997, Tp57577_TGAC_v2_gene25015, Tp57577_TGAC_v2_gene25046, Tp57577_TGAC_v2_gene25086, Tp57577_TGAC_v2_gene25093, Tp57577_TGAC_v2_gene25105, Tp57577_TGAC_v2_gene25270, Tp57577_TGAC_v2_gene25299, Tp57577_TGAC_v2_gene25405, Tp57577_TGAC_v2_gene25437, Tp57577_TGAC_v2_gene25494, Tp57577_TGAC_v2_gene2554, Tp57577_TGAC_v2_gene25561, Tp57577_TGAC_v2_gene25730, Tp57577_TGAC_v2_gene25758, Tp57577_TGAC_v2_gene25774, Tp57577_TGAC_v2_gene25826, Tp57577_TGAC_v2_gene25832, Tp57577_TGAC_v2_gene25860, Tp57577_TGAC_v2_gene259, Tp57577_TGAC_v2_gene25976,
Tp57577_TGAC_v2_gene25981, Tp57577_TGAC_v2_gene25989, Tp57577_TGAC_v2_gene26, Tp57577_TGAC_v2_gene26000, Tp57577_TGAC_v2_gene26038, Tp57577_TGAC_v2_gene26080, Tp57577_TGAC_v2_gene26110, Tp57577_TGAC_v2_gene2614, Tp57577_TGAC_v2_gene26144, Tp57577_TGAC_v2_gene26163, Tp57577_TGAC_v2_gene26164, Tp57577_TGAC_v2_gene26175, Tp57577_TGAC_v2_gene26186, Tp57577_TGAC_v2_gene262, Tp57577_TGAC_v2_gene26215, Tp57577_TGAC_v2_gene26222, Tp57577_TGAC_v2_gene26225, Tp57577_TGAC_v2_gene26239, Tp57577_TGAC_v2_gene26240, Tp57577_TGAC_v2_gene26261, Tp57577_TGAC_v2_gene26293, Tp57577_TGAC_v2_gene26348, Tp57577_TGAC_v2_gene26360, Tp57577_TGAC_v2_gene26416, Tp57577_TGAC_v2_gene26453,
Tp57577_TGAC_v2_gene26454, Tp57577_TGAC_v2_gene2649, Tp57577_TGAC_v2_gene26542, Tp57577_TGAC_v2_gene26554, Tp57577_TGAC_v2_gene26559, Tp57577_TGAC_v2_gene26566, Tp57577_TGAC_v2_gene26600, Tp57577_TGAC_v2_gene26629, Tp57577_TGAC_v2_gene26657, Tp57577_TGAC_v2_gene26663, Tp57577_TGAC_v2_gene26787, Tp57577_TGAC_v2_gene26842, Tp57577_TGAC_v2_gene26856, Tp57577_TGAC_v2_gene2686, Tp57577_TGAC_v2_gene26940, Tp57577_TGAC_v2_gene26943, Tp57577_TGAC_v2_gene26978, Tp57577_TGAC_v2_gene26982, Tp57577_TGAC_v2_gene27050, Tp57577_TGAC_v2_gene27087, Tp57577_TGAC_v2_gene27092, Tp57577_TGAC_v2_gene27102, Tp57577_TGAC_v2_gene27109, Tp57577_TGAC_v2_gene27205, Tp57577_TGAC_v2_gene27241,
Tp57577_TGAC_v2_gene27246, Tp57577_TGAC_v2_gene27268, Tp57577_TGAC_v2_gene2732, Tp57577_TGAC_v2_gene27356, Tp57577_TGAC_v2_gene2736, Tp57577_TGAC_v2_gene274, Tp57577_TGAC_v2_gene27417, Tp57577_TGAC_v2_gene27427, Tp57577_TGAC_v2_gene27436, Tp57577_TGAC_v2_gene27467, Tp57577_TGAC_v2_gene27474, Tp57577_TGAC_v2_gene27635, Tp57577_TGAC_v2_gene27648, Tp57577_TGAC_v2_gene27683, Tp57577_TGAC_v2_gene2769, Tp57577_TGAC_v2_gene2771, Tp57577_TGAC_v2_gene27746, Tp57577_TGAC_v2_gene27765, Tp57577_TGAC_v2_gene27812, Tp57577_TGAC_v2_gene27829, Tp57577_TGAC_v2_gene27831, Tp57577_TGAC_v2_gene2786, Tp57577_TGAC_v2_gene28012, Tp57577_TGAC_v2_gene28013, Tp57577_TGAC_v2_gene28040,
Tp57577_TGAC_v2_gene28057, Tp57577_TGAC_v2_gene2810, Tp57577_TGAC_v2_gene28135, Tp57577_TGAC_v2_gene28197, Tp57577_TGAC_v2_gene28324, Tp57577_TGAC_v2_gene28327, Tp57577_TGAC_v2_gene28605, Tp57577_TGAC_v2_gene28643, Tp57577_TGAC_v2_gene28744, Tp57577_TGAC_v2_gene28770, Tp57577_TGAC_v2_gene28799, Tp57577_TGAC_v2_gene28806, Tp57577_TGAC_v2_gene2881, Tp57577_TGAC_v2_gene28867, Tp57577_TGAC_v2_gene28902, Tp57577_TGAC_v2_gene28903, Tp57577_TGAC_v2_gene28912, Tp57577_TGAC_v2_gene28922, Tp57577_TGAC_v2_gene29012, Tp57577_TGAC_v2_gene29033, Tp57577_TGAC_v2_gene29073, Tp57577_TGAC_v2_gene29096, Tp57577_TGAC_v2_gene29104, Tp57577_TGAC_v2_gene29105, Tp57577_TGAC_v2_gene29123,
Tp57577_TGAC_v2_gene29184, Tp57577_TGAC_v2_gene29203, Tp57577_TGAC_v2_gene29228, Tp57577_TGAC_v2_gene29262, Tp57577_TGAC_v2_gene29297, Tp57577_TGAC_v2_gene293, Tp57577_TGAC_v2_gene29317, Tp57577_TGAC_v2_gene29382, Tp57577_TGAC_v2_gene29384, Tp57577_TGAC_v2_gene29385, Tp57577_TGAC_v2_gene294, Tp57577_TGAC_v2_gene29509, Tp57577_TGAC_v2_gene29540, Tp57577_TGAC_v2_gene29562, Tp57577_TGAC_v2_gene29572, Tp57577_TGAC_v2_gene29593, Tp57577_TGAC_v2_gene29633, Tp57577_TGAC_v2_gene29636, Tp57577_TGAC_v2_gene29655, Tp57577_TGAC_v2_gene29663, Tp57577_TGAC_v2_gene29664, Tp57577_TGAC_v2_gene29720, Tp57577_TGAC_v2_gene29828, Tp57577_TGAC_v2_gene29836, Tp57577_TGAC_v2_gene29859,
Tp57577_TGAC_v2_gene29900, Tp57577_TGAC_v2_gene30015, Tp57577_TGAC_v2_gene30020, Tp57577_TGAC_v2_gene30023, Tp57577_TGAC_v2_gene30074, Tp57577_TGAC_v2_gene30165, Tp57577_TGAC_v2_gene3018, Tp57577_TGAC_v2_gene30210, Tp57577_TGAC_v2_gene30275, Tp57577_TGAC_v2_gene30341, Tp57577_TGAC_v2_gene30352, Tp57577_TGAC_v2_gene30360, Tp57577_TGAC_v2_gene30364, Tp57577_TGAC_v2_gene30450, Tp57577_TGAC_v2_gene30478, Tp57577_TGAC_v2_gene30481, Tp57577_TGAC_v2_gene30500, Tp57577_TGAC_v2_gene30563, Tp57577_TGAC_v2_gene30604, Tp57577_TGAC_v2_gene30605, Tp57577_TGAC_v2_gene30618, Tp57577_TGAC_v2_gene30731, Tp57577_TGAC_v2_gene30760, Tp57577_TGAC_v2_gene30846, Tp57577_TGAC_v2_gene30854,
Tp57577_TGAC_v2_gene30915, Tp57577_TGAC_v2_gene30917, Tp57577_TGAC_v2_gene31021, Tp57577_TGAC_v2_gene31051, Tp57577_TGAC_v2_gene31130, Tp57577_TGAC_v2_gene31148, Tp57577_TGAC_v2_gene31162, Tp57577_TGAC_v2_gene31177, Tp57577_TGAC_v2_gene3123, Tp57577_TGAC_v2_gene31230, Tp57577_TGAC_v2_gene31311, Tp57577_TGAC_v2_gene31314, Tp57577_TGAC_v2_gene31338, Tp57577_TGAC_v2_gene31341, Tp57577_TGAC_v2_gene31406, Tp57577_TGAC_v2_gene31414, Tp57577_TGAC_v2_gene31486, Tp57577_TGAC_v2_gene31512, Tp57577_TGAC_v2_gene3153, Tp57577_TGAC_v2_gene31574, Tp57577_TGAC_v2_gene31575, Tp57577_TGAC_v2_gene31585, Tp57577_TGAC_v2_gene31603, Tp57577_TGAC_v2_gene31608, Tp57577_TGAC_v2_gene31610,
Tp57577_TGAC_v2_gene31618, Tp57577_TGAC_v2_gene31626, Tp57577_TGAC_v2_gene31646, Tp57577_TGAC_v2_gene317, Tp57577_TGAC_v2_gene31705, Tp57577_TGAC_v2_gene31761, Tp57577_TGAC_v2_gene31772, Tp57577_TGAC_v2_gene31869, Tp57577_TGAC_v2_gene31871, Tp57577_TGAC_v2_gene31882, Tp57577_TGAC_v2_gene31903, Tp57577_TGAC_v2_gene31924, Tp57577_TGAC_v2_gene3195, Tp57577_TGAC_v2_gene31961, Tp57577_TGAC_v2_gene32001, Tp57577_TGAC_v2_gene32084, Tp57577_TGAC_v2_gene32099, Tp57577_TGAC_v2_gene32215, Tp57577_TGAC_v2_gene32276, Tp57577_TGAC_v2_gene32296, Tp57577_TGAC_v2_gene32311, Tp57577_TGAC_v2_gene32318, Tp57577_TGAC_v2_gene32342, Tp57577_TGAC_v2_gene32357, Tp57577_TGAC_v2_gene32383,
Tp57577_TGAC_v2_gene32532, Tp57577_TGAC_v2_gene32542, Tp57577_TGAC_v2_gene32564, Tp57577_TGAC_v2_gene32616, Tp57577_TGAC_v2_gene32621, Tp57577_TGAC_v2_gene32733, Tp57577_TGAC_v2_gene32762, Tp57577_TGAC_v2_gene32841, Tp57577_TGAC_v2_gene32881, Tp57577_TGAC_v2_gene32884, Tp57577_TGAC_v2_gene32933, Tp57577_TGAC_v2_gene32980, Tp57577_TGAC_v2_gene32998, Tp57577_TGAC_v2_gene3303, Tp57577_TGAC_v2_gene33056, Tp57577_TGAC_v2_gene33058, Tp57577_TGAC_v2_gene33059, Tp57577_TGAC_v2_gene33170, Tp57577_TGAC_v2_gene33176, Tp57577_TGAC_v2_gene33194, Tp57577_TGAC_v2_gene33197, Tp57577_TGAC_v2_gene332, Tp57577_TGAC_v2_gene33205, Tp57577_TGAC_v2_gene33215, Tp57577_TGAC_v2_gene33230,
Tp57577_TGAC_v2_gene33240, Tp57577_TGAC_v2_gene33270, Tp57577_TGAC_v2_gene33278, Tp57577_TGAC_v2_gene33287, Tp57577_TGAC_v2_gene33295, Tp57577_TGAC_v2_gene33311, Tp57577_TGAC_v2_gene33341, Tp57577_TGAC_v2_gene33429, Tp57577_TGAC_v2_gene33435, Tp57577_TGAC_v2_gene33477, Tp57577_TGAC_v2_gene33509, Tp57577_TGAC_v2_gene33527, Tp57577_TGAC_v2_gene33579, Tp57577_TGAC_v2_gene3361, Tp57577_TGAC_v2_gene33637, Tp57577_TGAC_v2_gene33765, Tp57577_TGAC_v2_gene33854, Tp57577_TGAC_v2_gene33860, Tp57577_TGAC_v2_gene33882, Tp57577_TGAC_v2_gene33897, Tp57577_TGAC_v2_gene34029, Tp57577_TGAC_v2_gene34064, Tp57577_TGAC_v2_gene34071, Tp57577_TGAC_v2_gene34153, Tp57577_TGAC_v2_gene34230,
Tp57577_TGAC_v2_gene34248, Tp57577_TGAC_v2_gene34256, Tp57577_TGAC_v2_gene3430, Tp57577_TGAC_v2_gene34302, Tp57577_TGAC_v2_gene34325, Tp57577_TGAC_v2_gene34352, Tp57577_TGAC_v2_gene34389, Tp57577_TGAC_v2_gene34459, Tp57577_TGAC_v2_gene34461, Tp57577_TGAC_v2_gene34496, Tp57577_TGAC_v2_gene34504, Tp57577_TGAC_v2_gene34512, Tp57577_TGAC_v2_gene34587, Tp57577_TGAC_v2_gene34595, Tp57577_TGAC_v2_gene34668, Tp57577_TGAC_v2_gene34723, Tp57577_TGAC_v2_gene34755, Tp57577_TGAC_v2_gene34771, Tp57577_TGAC_v2_gene34798, Tp57577_TGAC_v2_gene34813, Tp57577_TGAC_v2_gene34826, Tp57577_TGAC_v2_gene34877, Tp57577_TGAC_v2_gene34893, Tp57577_TGAC_v2_gene34896, Tp57577_TGAC_v2_gene34934,
Tp57577_TGAC_v2_gene34948, Tp57577_TGAC_v2_gene34961, Tp57577_TGAC_v2_gene34984, Tp57577_TGAC_v2_gene35078, Tp57577_TGAC_v2_gene35103, Tp57577_TGAC_v2_gene35162, Tp57577_TGAC_v2_gene35168, Tp57577_TGAC_v2_gene35172, Tp57577_TGAC_v2_gene35173, Tp57577_TGAC_v2_gene35337, Tp57577_TGAC_v2_gene35491, Tp57577_TGAC_v2_gene35496, Tp57577_TGAC_v2_gene35524, Tp57577_TGAC_v2_gene35534, Tp57577_TGAC_v2_gene35537, Tp57577_TGAC_v2_gene35593, Tp57577_TGAC_v2_gene35608, Tp57577_TGAC_v2_gene35617, Tp57577_TGAC_v2_gene35624, Tp57577_TGAC_v2_gene35642, Tp57577_TGAC_v2_gene35668, Tp57577_TGAC_v2_gene35707, Tp57577_TGAC_v2_gene35769, Tp57577_TGAC_v2_gene35777, Tp57577_TGAC_v2_gene35785,
Tp57577_TGAC_v2_gene35879, Tp57577_TGAC_v2_gene35902, Tp57577_TGAC_v2_gene35903, Tp57577_TGAC_v2_gene35908, Tp57577_TGAC_v2_gene35956, Tp57577_TGAC_v2_gene35968, Tp57577_TGAC_v2_gene35994, Tp57577_TGAC_v2_gene36013, Tp57577_TGAC_v2_gene36028, Tp57577_TGAC_v2_gene36032, Tp57577_TGAC_v2_gene36096, Tp57577_TGAC_v2_gene36112, Tp57577_TGAC_v2_gene36118, Tp57577_TGAC_v2_gene36130, Tp57577_TGAC_v2_gene36167, Tp57577_TGAC_v2_gene36195, Tp57577_TGAC_v2_gene36220, Tp57577_TGAC_v2_gene36233, Tp57577_TGAC_v2_gene3624, Tp57577_TGAC_v2_gene36240, Tp57577_TGAC_v2_gene36270, Tp57577_TGAC_v2_gene36271, Tp57577_TGAC_v2_gene36326, Tp57577_TGAC_v2_gene36404, Tp57577_TGAC_v2_gene36420,
Tp57577_TGAC_v2_gene36435, Tp57577_TGAC_v2_gene36507, Tp57577_TGAC_v2_gene36545, Tp57577_TGAC_v2_gene36657, Tp57577_TGAC_v2_gene36658, Tp57577_TGAC_v2_gene36712, Tp57577_TGAC_v2_gene36852, Tp57577_TGAC_v2_gene36892, Tp57577_TGAC_v2_gene36947, Tp57577_TGAC_v2_gene36956, Tp57577_TGAC_v2_gene37083, Tp57577_TGAC_v2_gene37168, Tp57577_TGAC_v2_gene37229, Tp57577_TGAC_v2_gene37264, Tp57577_TGAC_v2_gene37346, Tp57577_TGAC_v2_gene37391, Tp57577_TGAC_v2_gene37402, Tp57577_TGAC_v2_gene37410, Tp57577_TGAC_v2_gene37446, Tp57577_TGAC_v2_gene3748, Tp57577_TGAC_v2_gene37508, Tp57577_TGAC_v2_gene37525, Tp57577_TGAC_v2_gene37533, Tp57577_TGAC_v2_gene37583, Tp57577_TGAC_v2_gene3759,
Tp57577_TGAC_v2_gene37606, Tp57577_TGAC_v2_gene3768, Tp57577_TGAC_v2_gene37717, Tp57577_TGAC_v2_gene37743, Tp57577_TGAC_v2_gene37790, Tp57577_TGAC_v2_gene37825, Tp57577_TGAC_v2_gene37851, Tp57577_TGAC_v2_gene37888, Tp57577_TGAC_v2_gene37892, Tp57577_TGAC_v2_gene37897, Tp57577_TGAC_v2_gene37970, Tp57577_TGAC_v2_gene38063, Tp57577_TGAC_v2_gene38077, Tp57577_TGAC_v2_gene38092, Tp57577_TGAC_v2_gene38140, Tp57577_TGAC_v2_gene38201, Tp57577_TGAC_v2_gene38225, Tp57577_TGAC_v2_gene38239, Tp57577_TGAC_v2_gene38294, Tp57577_TGAC_v2_gene3836, Tp57577_TGAC_v2_gene38392, Tp57577_TGAC_v2_gene38464, Tp57577_TGAC_v2_gene38493, Tp57577_TGAC_v2_gene38609, Tp57577_TGAC_v2_gene38730,
Tp57577_TGAC_v2_gene38731, Tp57577_TGAC_v2_gene38733, Tp57577_TGAC_v2_gene38935, Tp57577_TGAC_v2_gene39026, Tp57577_TGAC_v2_gene39137, Tp57577_TGAC_v2_gene39146, Tp57577_TGAC_v2_gene39158, Tp57577_TGAC_v2_gene39162, Tp57577_TGAC_v2_gene39168, Tp57577_TGAC_v2_gene39173, Tp57577_TGAC_v2_gene39221, Tp57577_TGAC_v2_gene39238, Tp57577_TGAC_v2_gene39253, Tp57577_TGAC_v2_gene39291, Tp57577_TGAC_v2_gene39327, Tp57577_TGAC_v2_gene39351, Tp57577_TGAC_v2_gene39367, Tp57577_TGAC_v2_gene39380, Tp57577_TGAC_v2_gene39382, Tp57577_TGAC_v2_gene39383, Tp57577_TGAC_v2_gene39384, Tp57577_TGAC_v2_gene39386, Tp57577_TGAC_v2_gene39411, Tp57577_TGAC_v2_gene3942, Tp57577_TGAC_v2_gene39422,
Tp57577_TGAC_v2_gene39429, Tp57577_TGAC_v2_gene39430, Tp57577_TGAC_v2_gene39460, Tp57577_TGAC_v2_gene39472, Tp57577_TGAC_v2_gene39476, Tp57577_TGAC_v2_gene39518, Tp57577_TGAC_v2_gene39534, Tp57577_TGAC_v2_gene39555, Tp57577_TGAC_v2_gene39565, Tp57577_TGAC_v2_gene39596, Tp57577_TGAC_v2_gene39615, Tp57577_TGAC_v2_gene39642, Tp57577_TGAC_v2_gene39744, Tp57577_TGAC_v2_gene39764, Tp57577_TGAC_v2_gene39802, Tp57577_TGAC_v2_gene3988, Tp57577_TGAC_v2_gene39881, Tp57577_TGAC_v2_gene39899, Tp57577_TGAC_v2_gene39925, Tp57577_TGAC_v2_gene39989, Tp57577_TGAC_v2_gene40007, Tp57577_TGAC_v2_gene40028, Tp57577_TGAC_v2_gene4010, Tp57577_TGAC_v2_gene40114, Tp57577_TGAC_v2_gene40125,
Tp57577_TGAC_v2_gene40153, Tp57577_TGAC_v2_gene40154, Tp57577_TGAC_v2_gene40191, Tp57577_TGAC_v2_gene40210, Tp57577_TGAC_v2_gene40270, Tp57577_TGAC_v2_gene40292, Tp57577_TGAC_v2_gene40325, Tp57577_TGAC_v2_gene40328, Tp57577_TGAC_v2_gene40373, Tp57577_TGAC_v2_gene4038, Tp57577_TGAC_v2_gene40380, Tp57577_TGAC_v2_gene40392, Tp57577_TGAC_v2_gene40417, Tp57577_TGAC_v2_gene40469, Tp57577_TGAC_v2_gene40470, Tp57577_TGAC_v2_gene40471, Tp57577_TGAC_v2_gene40474, Tp57577_TGAC_v2_gene40546, Tp57577_TGAC_v2_gene40596, Tp57577_TGAC_v2_gene4066, Tp57577_TGAC_v2_gene40677, Tp57577_TGAC_v2_gene40698, Tp57577_TGAC_v2_gene40700, Tp57577_TGAC_v2_gene40702, Tp57577_TGAC_v2_gene4073,
Tp57577_TGAC_v2_gene40746, Tp57577_TGAC_v2_gene4076, Tp57577_TGAC_v2_gene40766, Tp57577_TGAC_v2_gene40779, Tp57577_TGAC_v2_gene40802, Tp57577_TGAC_v2_gene40839, Tp57577_TGAC_v2_gene40842, Tp57577_TGAC_v2_gene4097, Tp57577_TGAC_v2_gene4120, Tp57577_TGAC_v2_gene4149, Tp57577_TGAC_v2_gene4244, Tp57577_TGAC_v2_gene427, Tp57577_TGAC_v2_gene4313, Tp57577_TGAC_v2_gene4332, Tp57577_TGAC_v2_gene4345, Tp57577_TGAC_v2_gene4456, Tp57577_TGAC_v2_gene45, Tp57577_TGAC_v2_gene4501, Tp57577_TGAC_v2_gene4523, Tp57577_TGAC_v2_gene4548, Tp57577_TGAC_v2_gene4558, Tp57577_TGAC_v2_gene4570, Tp57577_TGAC_v2_gene4681, Tp57577_TGAC_v2_gene4807, Tp57577_TGAC_v2_gene4825,
Tp57577_TGAC_v2_gene4900, Tp57577_TGAC_v2_gene4923, Tp57577_TGAC_v2_gene5028, Tp57577_TGAC_v2_gene5083, Tp57577_TGAC_v2_gene5131, Tp57577_TGAC_v2_gene519, Tp57577_TGAC_v2_gene5195, Tp57577_TGAC_v2_gene5293, Tp57577_TGAC_v2_gene5304, Tp57577_TGAC_v2_gene533, Tp57577_TGAC_v2_gene5347, Tp57577_TGAC_v2_gene5366, Tp57577_TGAC_v2_gene5370, Tp57577_TGAC_v2_gene5390, Tp57577_TGAC_v2_gene5421, Tp57577_TGAC_v2_gene557, Tp57577_TGAC_v2_gene5612, Tp57577_TGAC_v2_gene5624, Tp57577_TGAC_v2_gene5643, Tp57577_TGAC_v2_gene5645, Tp57577_TGAC_v2_gene5666, Tp57577_TGAC_v2_gene5669, Tp57577_TGAC_v2_gene584, Tp57577_TGAC_v2_gene5851, Tp57577_TGAC_v2_gene5874,
Tp57577_TGAC_v2_gene59, Tp57577_TGAC_v2_gene5909, Tp57577_TGAC_v2_gene5919, Tp57577_TGAC_v2_gene5950, Tp57577_TGAC_v2_gene5951, Tp57577_TGAC_v2_gene5968, Tp57577_TGAC_v2_gene5997, Tp57577_TGAC_v2_gene6002, Tp57577_TGAC_v2_gene6015, Tp57577_TGAC_v2_gene6065, Tp57577_TGAC_v2_gene6079, Tp57577_TGAC_v2_gene6080, Tp57577_TGAC_v2_gene6146, Tp57577_TGAC_v2_gene6179, Tp57577_TGAC_v2_gene618, Tp57577_TGAC_v2_gene6199, Tp57577_TGAC_v2_gene620, Tp57577_TGAC_v2_gene6306, Tp57577_TGAC_v2_gene6313, Tp57577_TGAC_v2_gene636, Tp57577_TGAC_v2_gene6418, Tp57577_TGAC_v2_gene6426, Tp57577_TGAC_v2_gene6427, Tp57577_TGAC_v2_gene6473, Tp57577_TGAC_v2_gene6550,
Tp57577_TGAC_v2_gene6579, Tp57577_TGAC_v2_gene681, Tp57577_TGAC_v2_gene6842, Tp57577_TGAC_v2_gene6906, Tp57577_TGAC_v2_gene695, Tp57577_TGAC_v2_gene7104, Tp57577_TGAC_v2_gene7111, Tp57577_TGAC_v2_gene7126, Tp57577_TGAC_v2_gene7132, Tp57577_TGAC_v2_gene7153, Tp57577_TGAC_v2_gene7174, Tp57577_TGAC_v2_gene7208, Tp57577_TGAC_v2_gene7218, Tp57577_TGAC_v2_gene7221, Tp57577_TGAC_v2_gene73, Tp57577_TGAC_v2_gene7372, Tp57577_TGAC_v2_gene7379, Tp57577_TGAC_v2_gene742, Tp57577_TGAC_v2_gene7467, Tp57577_TGAC_v2_gene7485, Tp57577_TGAC_v2_gene7522, Tp57577_TGAC_v2_gene7529, Tp57577_TGAC_v2_gene7537, Tp57577_TGAC_v2_gene7573, Tp57577_TGAC_v2_gene7587,
Tp57577_TGAC_v2_gene7590, Tp57577_TGAC_v2_gene7606, Tp57577_TGAC_v2_gene7626, Tp57577_TGAC_v2_gene7635, Tp57577_TGAC_v2_gene7655, Tp57577_TGAC_v2_gene7673, Tp57577_TGAC_v2_gene7692, Tp57577_TGAC_v2_gene7782, Tp57577_TGAC_v2_gene7792, Tp57577_TGAC_v2_gene7850, Tp57577_TGAC_v2_gene7981, Tp57577_TGAC_v2_gene8030, Tp57577_TGAC_v2_gene8096, Tp57577_TGAC_v2_gene8152, Tp57577_TGAC_v2_gene8221, Tp57577_TGAC_v2_gene8317, Tp57577_TGAC_v2_gene8335, Tp57577_TGAC_v2_gene8485, Tp57577_TGAC_v2_gene8517, Tp57577_TGAC_v2_gene8525, Tp57577_TGAC_v2_gene8627, Tp57577_TGAC_v2_gene864, Tp57577_TGAC_v2_gene8647, Tp57577_TGAC_v2_gene865, Tp57577_TGAC_v2_gene867,
Tp57577_TGAC_v2_gene8692, Tp57577_TGAC_v2_gene870, Tp57577_TGAC_v2_gene885, Tp57577_TGAC_v2_gene886, Tp57577_TGAC_v2_gene8862, Tp57577_TGAC_v2_gene8883, Tp57577_TGAC_v2_gene8899, Tp57577_TGAC_v2_gene8902, Tp57577_TGAC_v2_gene8937, Tp57577_TGAC_v2_gene8947, Tp57577_TGAC_v2_gene9015, Tp57577_TGAC_v2_gene9060, Tp57577_TGAC_v2_gene9100, Tp57577_TGAC_v2_gene9118, Tp57577_TGAC_v2_gene9127, Tp57577_TGAC_v2_gene9168, Tp57577_TGAC_v2_gene9177, Tp57577_TGAC_v2_gene92, Tp57577_TGAC_v2_gene926, Tp57577_TGAC_v2_gene9277, Tp57577_TGAC_v2_gene9285, Tp57577_TGAC_v2_gene934, Tp57577_TGAC_v2_gene935, Tp57577_TGAC_v2_gene9378, Tp57577_TGAC_v2_gene945,
Tp57577_TGAC_v2_gene9463, Tp57577_TGAC_v2_gene9466, Tp57577_TGAC_v2_gene9480, Tp57577_TGAC_v2_gene9604, Tp57577_TGAC_v2_gene9626, Tp57577_TGAC_v2_gene9632, Tp57577_TGAC_v2_gene9633, Tp57577_TGAC_v2_gene9691, Tp57577_TGAC_v2_gene9714, Tp57577_TGAC_v2_gene9764, Tp57577_TGAC_v2_gene9828, Tp57577_TGAC_v2_gene9831, Tp57577_TGAC_v2_gene9856, Tp57577_TGAC_v2_gene9883, Tp57577_TGAC_v2_gene9896, Tp57577_TGAC_v2_gene9900

Regulon: Tp57577_TGAC_v2_gene38089 targets
